Organism: Chlamydomonas reinhardtii
Source: MapMan bin assignment (MapMan 3, JGI v5.5)

Genes assigned to this bin (1):
- CHLRE_06g278202v5 (L-galactose-1-phosphate phosphatase)

MapMan bin: minor CHO metabolism > myo-inositol > inositol phosphatase;redox > ascorbate and glutathione > ascorbate > L-galactose-1-phosphate phosphatase
Parent bin: minor CHO metabolism > myo-inositol > inositol phosphatase;redox > ascorbate and glutathione > ascorbate
